# Lipid metabolism > glycerolipid biosynthesis > diacylglycerol > phosphatidate phosphatase (LPP-epsilon)

Organism: Brassica napus
Source: MapMan bin assignment (PLAZA 5.0)

Genes assigned to this bin (12):
- C08p26130
- C01p26790
- C02p64930
- C07p46050
- A02p44530
- C09p11850
- C07p46040
- A09p09990
- C07p25440
- C02p49610
- A03p48030
- A07p17510

Identifier: 5.2.2.4
Parent bin: Lipid metabolism > glycerolipid biosynthesis > diacylglycerol
